Protoporphyrin-IX biosynthesis in Falcunculus frontatus

Class: Porphyrin-containing compound metabolism. Proteins placed by automatic annotation (unreviewed entries).

Sub-pathway: 5-aminolevulinate from glycine
Step 1 of 1: 5-aminolevulinate synthase (EC 2.3.1.37). Genes: Alas1 (FALFRO_R14059, A0A7K6KU57)
  succinyl-CoA + glycine + H(+) = 5-aminolevulinate + CO2 + CoA [RHEA:12921]

Sub-pathway: coproporphyrinogen-III from 5-aminolevulinate
Step 1 of 4: porphobilinogen synthase (EC 4.2.1.24). Genes: Alad (FALFRO_R04811, A0A7K6L2K7)
  2 5-aminolevulinate = porphobilinogen + 2 H2O + H(+) [RHEA:24064]
Step 3 of 4: uroporphyrinogen-III synthase (EC 4.2.1.75). Genes: Uros (FALFRO_R00787, A0A7K6KVM4)
  hydroxymethylbilane = uroporphyrinogen III + H2O [RHEA:18965]
Step 4 of 4: uroporphyrinogen decarboxylase (EC 4.1.1.37). Genes: Urod (FALFRO_R09440, A0A7K6L1Y4)
  uroporphyrinogen III + 4 H(+) = coproporphyrinogen III + 4 CO2 [RHEA:19865]
  uroporphyrinogen I + 4 H(+) = coproporphyrinogen I + 4 CO2 [RHEA:31239]

Sub-pathway: protoporphyrinogen-IX from coproporphyrinogen-III (O2 route)
Step 1 of 1: coproporphyrinogen oxidase (EC 1.3.3.3). Genes: Cpox (FALFRO_R14725, A0A7K6L511)
  coproporphyrinogen III + O2 + 2 H(+) = protoporphyrinogen IX + 2 CO2 + 2 H2O [RHEA:18257]

Sub-pathway: protoporphyrin-IX from protoporphyrinogen-IX
Step 1 of 1: protoporphyrinogen oxidase (EC 1.3.3.4). Genes: Ppox (FALFRO_R15107, A0A7K6LPL6)
  protoporphyrinogen IX + 3 O2 = protoporphyrin IX + 3 H2O2 [RHEA:25576]

Not placed at a step:
Other members. Genes: Hmbs (FALFRO_R12469, A0A7K6LAD8)
